Phytohormone action > jasmonic acid > biosynthesis > allene oxidase cyclase (AOC)
Trifolium pratense, MapMan bin assignment (PLAZA 5.0)

Identifier: 11.7.1.4
Parent bin: Phytohormone action > jasmonic acid > biosynthesis

Genes assigned to this bin (2):
- TPR.G25950
- TPR.G4480
